Organism: Gymnodinialimonas ceratoperidinii. Proteins placed by automatic annotation (unreviewed entries).

Sub-pathway: XMP from IMP
Step 1 of 1: IMP dehydrogenase (EC 1.1.1.205). Genes: guaB (KYE46_11755, A0A8F6TUB3)
  IMP + NAD(+) + H2O = XMP + NADH + H(+) [RHEA:11708]

Pathway: XMP biosynthesis via de novo pathway (purine metabolism) in Gymnodinialimonas ceratoperidinii.
